Streptomycin biosynthesis - Candidatus Planktophila vernalis
KEGG pathway pvn00521
Organism: Candidatus Planktophila vernalis (Prokaryotes > Bacteria > Actinomycetota > Planktophila)
Derived from the reference map by orthology, which does not show that the pathway is active here.
Class: Metabolism > Biosynthesis of other secondary metabolites

Streptomycin is an aminocyclitol-aminoglycoside antibiotic produced by Streptomyces griseus. Streptomycin consists of aminocyclitol (streptidine), 6-deoxyhexose (streptose), and N-methyl-L-glucosamine moieties, which are formed by independent biosynthetic pathways. All of the moieties are derived from D-glucose. The streptidine moiety is synthesized via myo-inositol, which is then oxidized at C-1 and transaminated to give scyllo-inosamine. After phosphorylation, the compound is transamidinated by arginine. The same procedure is repeated at the C-3 position. The streptose moiety is made from D-glucose via a dTDP-glucose pathway. The exact biosynthetic route for the N-methyl-L-glucosamine moiety is unknown, though the biosynthetic gene cluster have been proposed.

dTDP-L-Rha biosynthesis, Glc-1P => dTDP-L-Rha (module M00793, partly present):
1) D-Glucose 1-phosphate => dTDP-glucose. dTTP + D-Glucose 1-phosphate <=> Diphosphate + dTDP-glucose (R02328, EC 2.7.7.24). Catalysed by glucose-1-phosphate thymidylyltransferase: A7sIIA15_06600.
2) dTDP-glucose => dTDP-4-oxo-6-deoxy-D-glucose. dTDP-glucose <=> dTDP-4-oxo-6-deoxy-D-glucose + H2O (R06513, EC 4.2.1.46). Catalysed by dTDP-glucose 4,6-dehydratase: A7sIIA15_06605.
3) dTDP-4-oxo-6-deoxy-D-glucose => dTDP-4-dehydro-beta-L-rhamnose. Reaction R06514. No gene is listed for this step.
4) dTDP-4-dehydro-beta-L-rhamnose => dTDP-L-rhamnose. dTDP-L-rhamnose + NADP+ <=> dTDP-4-dehydro-beta-L-rhamnose + NADPH + H+ (R02777, EC 1.1.1.133). Catalysed by dTDP-4-dehydrorhamnose reductase: A7sIIA15_06730.

Further reactions:
- D-Glucose 6-phosphate <=> 1D-myo-Inositol 3-phosphate (R07324, EC 5.5.1.4). Catalysed by myo-inositol-1-phosphate synthase: A7sIIA15_03000.
- 1D-myo-Inositol 3-phosphate => myo-Inositol. 1D-myo-Inositol 3-phosphate + H2O <=> myo-Inositol + Orthophosphate (R01187, EC 3.1.3.25). Catalysed by myo-inositol-1(or 4)-monophosphatase: A7sIIA15_04475.
- D-Glucose => D-Glucose 6-phosphate. ATP + D-Glucose <=> ADP + D-Glucose 6-phosphate (R00299, EC 2.7.1.2). Catalysed by glucokinase: A7sIIA15_02965.
